Organism: Pararhizobium antarcticum. Proteins placed by automatic annotation (unreviewed entries).

Sub-pathway: UDP-N-acetyl-alpha-D-glucosamine from N-acetyl-alpha-D-glucosamine 1-phosphate
Step 1 of 1: UDP-N-acetylglucosamine diphosphorylase (EC 2.7.7.23); glucosamine-1-phosphate N-acetyltransferase (EC 2.3.1.157). Genes: glmU (AX760_11575, A0A657LXG9)
  N-acetyl-alpha-D-glucosamine 1-phosphate + UTP + H(+) = UDP-N-acetyl-alpha-D-glucosamine + diphosphate [RHEA:13509]
  alpha-D-glucosamine 1-phosphate + acetyl-CoA = N-acetyl-alpha-D-glucosamine 1-phosphate + CoA + H(+) [RHEA:13725]

Pathway: UDP-N-acetyl-alpha-D-glucosamine biosynthesis (nucleotide-sugar biosynthesis) in Pararhizobium antarcticum.
